One subsystem of EMBL GEMs Lentzea guizhouensis DHS C013, a genome-scale metabolic model of Lentzea guizhouensis DHS C013: 11 reactions and 13 genes.
The model file names no subsystems; reactions are grouped by the subsystem or pathway that their identifiers have in BiGG, VMH, KEGG or MetaCyc, so a group may be only a fragment of its pathway.

1. Acetyl-CoA synthetase, EC 6.2.1.1
   Acetate + ATP + CoA → Acetyl-CoA + AMP + Diphosphate  (cytosol)
   Genes: WP_065915224.1 or WP_065915335.1

2. Acetaldehyde dehydrogenase (acetylating), EC 1.2.1.10
   Acetaldehyde + CoA + NAD+ ⇌ Acetyl-CoA + H+ + NADH  (cytosol)
   Genes: WP_065919412.1 or WP_065920080.1 or WP_083268855.1

3. Alcohol dehydrogenase (ethanol), EC 1.1.1.71
   Ethanol + NAD+ ⇌ Acetaldehyde + H+ + NADH  (cytosol)
   Genes: WP_065914946.1 or WP_065919371.1 or WP_083268855.1

4. Aldose reductase (acetol)
   Acetol + H+ + NADPH → (S)-Propane-1,2-diol + NADP+  (cytosol)
   Genes: WP_083268855.1

5. Lactate racemase, EC 5.1.2.1
   L-Lactate ⇌ D-Lactate  (cytosol)

6. D-lactate dehydrogenase, EC 1.1.1.28
   D-Lactate + NAD+ ⇌ H+ + NADH + Pyruvate  (cytosol)

7. Pyruvate flavodoxin oxidoreductase, EC 1.2.7.-, 1.2.7.1
   CoA + H+ + Pyruvate + Flavodoxin (oxidized) - obsolete → Acetyl-CoA + CO2 + Flavodoxin (reduced) - obsolete  (cytosol)
   Genes: WP_065917057.1 and WP_065918465.1

8. Pyruvate decarboxylase, EC 4.1.1.1
   H+ + Pyruvate → Acetaldehyde + CO2  (cytosol)
   Genes: WP_065918532.1

9. D-Lactaldehyde NAD+ oxidoreductase (glutathione-formylating)
   Reduced glutathione + D-Lactaldehyde + NAD+ ⇌ H+ + (R)-S-Lactoylglutathione + NADH  (cytosol)
   Genes: WP_065919371.1 or WP_065919953.1

10. L LACD
   L-Lactate + 2 Ferricytochrome c → Pyruvate + 2 Ferrocytochrome c C42H53FeN8O6S2  (cytosol)
   Genes: WP_065914019.1

11. Oxaloacetate decarboxylase, EC 4.1.1.3
   H+ + Oxaloacetate → CO2 + Pyruvate  (cytosol)
   Genes: WP_065920760.1

Subsystem: Pyruvate metabolism